Organism: Triticum dicoccoides
Source: MapMan bin assignment (PLAZA 5.0)

Genes assigned to this bin (4):
- LOC119272772 (mitochondrial inner membrane protein OXA1-like)
- TRIDC1AG028730
- TRIDC4BG059880
- TRIDC4BG059900

MapMan bin: Cellular respiration > oxidative phosphorylation > cytochrome c oxidase complex > accessory assembly components > membrane insertase component COX18/Oxa1
Identifier: 2.4.5.2.6
Parent bin: Cellular respiration > oxidative phosphorylation > cytochrome c oxidase complex > accessory assembly components
